MapMan bin: Solute transport > primary active transport > V-type ATPase complex > peripheral V1 subcomplex > subunit E
Species: Physcomitrium patens
Database: MapMan bin assignment (MapMan store resource 542)
Identifier: 24.1.1.2.5
Parent bin: Solute transport > primary active transport > V-type ATPase complex > peripheral V1 subcomplex

Genes assigned to this bin (6):
- pp3c14_26090v3.1
- pp3c17_22370v3.1
- pp3c2_21380v3.1
- pp3s480_20v3.1
- pp3c17_22340v3.1
- pp3s480_10v3.1
